L-leucine biosynthesis in Advenella incenata

Class: Amino-acid biosynthesis. Proteins placed by automatic annotation (unreviewed entries).

Sub-pathway: L-leucine from 3-methyl-2-oxobutanoate
Step 1 of 4: 2-isopropylmalate synthase (EC 2.3.3.13). Genes: leuA (EV681_0105, A0A4Q7VPM6), leuA (EV681_0498, A0A4Q7VQI7)
  3-methyl-2-oxobutanoate + acetyl-CoA + H2O = (2S)-2-isopropylmalate + CoA + H(+) [RHEA:21524]
Step 2 of 4: 3-isopropylmalate dehydratase (EC 4.2.1.33). Genes: leuC (EV681_4039, A0A4Q7V6B6), leuD (EV681_4040, A0A4Q7VBG3), EV681_2873 (A0A4Q7VED7), leuC (EV681_3051, A0A4Q7VEW9), EV681_2872 (A0A4Q7VF72), leuD (EV681_3050, A0A4V2FSK6)
  (2R,3S)-3-isopropylmalate = (2S)-2-isopropylmalate [RHEA:32287]
Step 3 of 4: 3-isopropylmalate dehydrogenase (EC 1.1.1.85). Genes: leuB (EV681_4041, A0A4Q7V9Z5), leuB (EV681_3049, A0A4Q7VFQ4)
  (2R,3S)-3-isopropylmalate + NAD(+) = 4-methyl-2-oxopentanoate + CO2 + NADH [RHEA:32271]
